# Redox homeostasis > tocopherol biosynthesis > 4-hydroxyphenylpyruvate dioxygenase (HPPD)

Organism: Beta vulgaris subsp. vulgaris
Source: MapMan bin assignment (MapMan store resource 534)

Genes assigned to this bin (2):
- bv9_204200_xaxt
- bv9_204190_orfw

Identifier: 10.6.2
Parent bin: Redox homeostasis > tocopherol biosynthesis
